Organism: Rubricella aquisinus. Proteins placed by automatic annotation (unreviewed entries).

Sub-pathway: 7,8-dihydrofolate from 2-amino-4-hydroxy-6-hydroxymethyl-7,8-dihydropteridine diphosphate and 4-aminobenzoate
Step 1 of 2: dihydropteroate synthase (EC 2.5.1.15). Genes: FHS89_002255 (A0A840WME3)
  (7,8-dihydropterin-6-yl)methyl diphosphate + 4-aminobenzoate = 7,8-dihydropteroate + diphosphate [RHEA:19949]
Step 2 of 2: tetrahydrofolate synthase (EC 6.3.2.17); dihydrofolate synthase (EC 6.3.2.12). Genes: FHS89_002906 (A0A840X236)
  (6S)-5,6,7,8-tetrahydrofolyl-(gamma-L-Glu)(n) + L-glutamate + ATP = (6S)-5,6,7,8-tetrahydrofolyl-(gamma-L-Glu)(n+1) + ADP + phosphate + H(+) [RHEA:10580]
  7,8-dihydropteroate + L-glutamate + ATP = 7,8-dihydrofolate + ADP + phosphate + H(+) [RHEA:23584]
  10-formyltetrahydrofolyl-(gamma-L-Glu)(n) + L-glutamate + ATP = 10-formyltetrahydrofolyl-(gamma-L-Glu)(n+1) + ADP + phosphate + H(+) [RHEA:51904]
  (6R)-5,10-methylenetetrahydrofolyl-(gamma-L-Glu)(n) + L-glutamate + ATP = (6R)-5,10-methylenetetrahydrofolyl-(gamma-L-Glu)(n+1) + ADP + phosphate + H(+) [RHEA:51912]

Not placed at a step:
Other members. Genes: FHS89_001301 (A0A840WL90)

Pathway: tetrahydrofolate biosynthesis (cofactor biosynthesis) in Rubricella aquisinus.
